Pentose and glucuronate interconversion in Pseudooctadecabacter jejudonensis

Class: Carbohydrate metabolism. Proteins placed by automatic annotation (unreviewed entries).

Member: glucuronate isomerase (EC 5.3.1.12). Genes: uxaC (PSJ8397_03358, A0A1Y5TG82)
  D-glucuronate = D-fructuronate [RHEA:13049]
  aldehydo-D-galacturonate = keto-D-tagaturonate [RHEA:27702]
Member: mannonate dehydratase (EC 4.2.1.8). Genes: uxuA (PSJ8397_03351, A0A1Y5TGA1)
  D-mannonate = 2-dehydro-3-deoxy-D-gluconate + H2O [RHEA:20097]
